Organism: Arabidopsis thaliana
Source: MapMan bin assignment (Mercator4 X4, Ensembl Plants 39)

Genes assigned to this bin (10):
SRS4, SRS7, STY1, SRS6, SRS8, LRP1, SRS5, SHI, SRS3, STY2

MapMan bin: RNA biosynthesis > transcriptional activation > SRS transcription factor
Identifier: 15.7.50
Parent bin: RNA biosynthesis > transcriptional activation
